EMBL GEMs Fenollaria massiliensis 9401234: Reactions with no subsystem
Organism: Fenollaria massiliensis 9401234
9 reactions and 7 genes.

1. Cysteine lyase (nadph)
   L-Cysteine + H+ + NADPH → L-Alanine + Hydrogen sulfide + NADP+  (cytosol)
   Genes: WP_019214892.1

2. Biomass reaction
   0.000215957 10-Formyltetrahydrofolate + 0.497466 L-Alanine + 0.000215957 S-Adenosyl-L-methionine + 0.286451 L-Arginine + 0.233442 L-Asparagine + 0.233442 L-Aspartate + 52.4155 ATP + 0.00504062 Calcium + 0.00504062 Chloride + 0.000557809 CoA + 9.68419e-05 Co2+ + 0.129292 CTP + 0.000686609 Cu2+ + 0.0886878 L-Cysteine + 0.0253397 DATP + 0.0261638 DCTP + 0.0261638 DGTP + 0.0253397 DTTP + 0.000215957 FAD + 0.00650293 Fe2+ + 0.00756142 Fe3+ + 0.254849 L-Glutamine + 0.254849 L-Glutamate + 0.59329 Glycine + 0.208303 GTP + 47.0666 H2O + 0.0917461 L-Histidine + 0.281354 L-Isoleucine + 0.189029 Potassium + 0.436303 L-Leucine + 0.332324 L-Lysine + 0.148832 L-Methionine + 0.00840103 Magnesium + 0.000215957 5,10-Methylenetetrahydrofolate + 0.000669178 Mn2+ + 9.68419e-05 Menaquinol 8 + 0.00177318 NAD+ + 0.000432883 NADP+ + 0.179414 L-Phenylalanine + 0.214074 L-Proline + 0.000215957 Pyridoxal 5'-phosphate + 0.000215957 Riboflavin + 0.208977 L-Serine + 0.004201 Sulfate + 0.000215957 5,6,7,8-Tetrahydrofolate + 0.000215957 Thiamine diphosphate + 0.245675 L-Threonine + 0.0550478 L-Tryptophan + 0.133541 L-Tyrosine + 0.0968419 Undecaprenyl-diphospho-N-acetylmuramoyl-(N-acetylglucosamine)-L-ala-D-glu-meso-2,6-diaminopimeloyl-D-ala-D-ala + 0.139553 UTP + 0.409798 L-Valine + 0.000330231 Zinc → 52.2462 ADP + 52.2462 H+ + 52.242 Phosphate + 0.749462 Diphosphate  (cytosol)

3. Glutaredoxin reductase, EC 1.8.4.2
   Glutaredoxin (oxidized) + 2 Reduced glutathione → Glutaredoxin (reduced) + Oxidized glutathione  (cytosol)
   Genes: WP_019214903.1

4. Phosphoglycerate kinase
   3-Phospho-D-glyceroyl phosphate + ADP ⇌ 3-Phospho-D-glycerate + ATP  (cytosol)
   Genes: WP_019213790.1

5. Phosphoglycerate mutase, EC 5.4.2.12
   3-Phospho-D-glycerate ⇌ D-Glycerate 2-phosphate  (cytosol)
   Genes: WP_019213787.1

6. Oxygen Independent coproporphyrinogen-III oxidase
   2 S-Adenosyl-L-methionine + Coproporphyrinogen III + 2 NADPH + 2 Ferredoxin (oxidized form 4:2) → 2 CO2 + 2 5'-Deoxyadenosine + 2 H+ + 2 L-Methionine + 2 NADP+ + Protoporphyrinogen IX + 2 Ferredoxin (reduced form 4:2)  (cytosol)
   Genes: WP_019213765.1

7. Ferredoxin : nadp reductase
   H+ + NADH + 2 NADP+ + Ferredoxin (reduced form 4:2) → NAD+ + 2 NADPH + Ferredoxin (oxidized form 4:2)  (cytosol)
   Genes: WP_019213517.1

8. Pyruvate synthase
   CoA + Pyruvate + Ferredoxin (oxidized form 4:2) ⇌ Acetyl-CoA + CO2 + H+ + Ferredoxin (reduced form 4:2)  (cytosol)
   Genes: WP_019213827.1

9. Sulfite reductase (ferredoxin dependent)
   8 H+ + Sulfite + 3 Ferredoxin (reduced form 4:2) → 3 H2O + Hydrogen sulfide + 3 Ferredoxin (oxidized form 4:2)  (cytosol)

Genes: WP_019213765.1, WP_019214892.1, WP_019213517.1, WP_019214903.1, WP_019213790.1, WP_019213787.1, WP_019213827.1